Organism: Anthoceros agrestis
Source: MapMan bin assignment (PLAZA 5.0)

Genes assigned to this bin (1):
- AagrBONN_evm.TU.Sc2ySwM_362.1908

MapMan bin: Protein biosynthesis > ribosome biogenesis > large ribosomal subunit (LSU) > LSU processome > pre-60S ribosomal subunit nuclear assembly > PES-BOP1-WDR12 (PeBoW) complex > component PES
Identifier: 17.1.2.2.1.10.1
Parent bin: Protein biosynthesis > ribosome biogenesis > large ribosomal subunit (LSU) > LSU processome > pre-60S ribosomal subunit nuclear assembly > PES-BOP1-WDR12 (PeBoW) complex
